A KEGG organism pathway
Organism: Coturnix japonica (Japanese quail) (Eukaryotes > Animals > Birds > Galliformes)
Genes are placed on KEGG's reference pathway by orthology. The organism may not use every step.

Reactions
  L-Cysteine => 3-Sulfino-L-alanine. L-Cysteine + Oxygen <=> 3-Sulfino-L-alanine (R00893, EC 1.13.11.20). Catalysed by cysteine dioxygenase: CDO1 (107306663).
  L-Cysteate => Taurine. L-Cysteate <=> Taurine + CO2 (R01682, EC 4.1.1.15, 4.1.1.29). Catalysed by glutamate decarboxylase: GAD2 (107308980), GAD1 (107316717); sulfinoalanine decarboxylase / aspartate 1-decarboxylase: GADL1 (107309316), CSAD (107306953).
  Taurine => 5-L-Glutamyl-taurine. (5-L-Glutamyl)-peptide + Taurine <=> Peptide + 5-L-Glutamyl-taurine (R01687, EC 2.3.2.2). Catalysed by gamma-glutamyltranspeptidase / glutathione hydrolase: GGT7 (107322825); gamma-glutamyltranspeptidase / glutathione hydrolase / leukotriene-C4 hydrolase: GGT1 (107321394), GGT5 (107321395).
  Taurine => Taurocholate. Choloyl-CoA + Taurine <=> CoA + Taurocholate (R03720, EC 2.3.1.65). Catalysed by bile acid-CoA:amino acid N-acyltransferase: 107314177.
  3-Sulfino-L-alanine => Hypotaurine. 3-Sulfino-L-alanine <=> Hypotaurine + CO2 (R02466, EC 4.1.1.15, 4.1.1.29). Catalysed by glutamate decarboxylase: GAD2, GAD1; sulfinoalanine decarboxylase / aspartate 1-decarboxylase: GADL1, CSAD.
  Hypotaurine => Taurine. Hypotaurine + NADPH + H+ + Oxygen <=> Taurine + NADP+ + H2O (R12959, EC 1.8.1.-). Catalysed by dimethylaniline monooxygenase (N-oxide forming) / hypotaurine monooxygenase: 107317106, 107317115, 107317258, 107317260.
  Cysteamine => Hypotaurine. Cysteamine + Oxygen <=> Hypotaurine (R02467, EC 1.13.11.19). Catalysed by cysteamine dioxygenase: ADO (107315686).

Compounds on the reference map, across all species
Pyruvate; Acetyl-CoA; L-Glutamate; 2-Oxoglutarate; Acetate; L-Alanine; Acetaldehyde; Sulfite; L-Cysteine; Acetyl phosphate; Taurine; L-Cysteate; Hypotaurine; Sulfoacetaldehyde; 3-Sulfino-L-alanine; Cysteamine; Taurocyamine; N-Phosphotaurocyamine; Taurocholate; 2-Hydroxyethanesulfonate; 5-L-Glutamyl-taurine; Aminoacetaldehyde; Sulfoacetate; Sulfoacetyl-CoA

Name of this pathway: Taurine and hypotaurine metabolism - Coturnix japonica (Japanese quail)
KEGG pathway cjo00430
Class: Metabolism > Metabolism of other amino acids

Related pathways
  Cysteine and methionine metabolism; Glutathione metabolism; Pyruvate metabolism; Sulfur metabolism
